Organism: Mimulus guttatus
Source: MguttatusCyc enzyme list, placed on PMN pathways by enzyme name (computationally predicted pathway/genome database)

Reactions in order:
1. violaxanthin => trans-neoxanthin (EC 5.3.99.9)
   enzyme: neoxanthin synthase, encoded by Migut.H00217
2. trans-neoxanthin => 9'-cis-neoxanthin (EC 5.2.1)
   no enzyme is linked to this step in the database
3. 9'-cis-neoxanthin + dioxygen => 2-cis,4-trans-xanthoxin + (3S,5R,6R)-3,5-dihydroxy-6,7-didehydro-5,6-dihydro-12'-apo-β-caroten-12'-al (EC 1.13.11.51)
   enzyme: 9-cis-epoxycarotenoid dioxygenase, encoded by Migut.A00533, Migut.O00009, Migut.E01695, Migut.E01749, Migut.A00998, Migut.E01520, Migut.A00213, Migut.E01371, Migut.E01367, Migut.M00656, Migut.E01362, Migut.A00532, Migut.A00534, Migut.A01162, Migut.E01369, Migut.E01521, Migut.E01525, Migut.A01164, Migut.E01366, Migut.E01365, Migut.E01761, Migut.M00901, Migut.G00626, Migut.H01062, Migut.H02072, Migut.C00554, Migut.C00549, Migut.C00553, Migut.D01896
4. 2-cis,4-trans-xanthoxin + NAD+ => (+)-cis-abscisic aldehyde + NADH + H+ (EC 1.1.1.288)
   enzyme: xanthoxin dehydrogenase, encoded by Migut.B01439, Migut.B01209, Migut.J00083, Migut.N01824
5. (+)-cis-abscisic aldehyde + H2O + dioxygen => H+ + 2-cis-abscisate + hydrogen peroxide (EC 1.2.3.14)
   no enzyme is linked to this step in the database

Genes (34): Migut.H00217, Migut.A00533, Migut.O00009, Migut.E01695, Migut.E01749, Migut.A00998, Migut.E01520, Migut.A00213, Migut.E01371, Migut.E01367, Migut.M00656, Migut.E01362, Migut.A00532, Migut.A00534, Migut.A01162, Migut.E01369, Migut.E01521, Migut.E01525, Migut.A01164, Migut.E01366, Migut.E01365, Migut.E01761, Migut.M00901, Migut.G00626, Migut.H01062, Migut.H02072, Migut.C00554, Migut.C00549, Migut.C00553, Migut.D01896, Migut.B01439, Migut.B01209, Migut.J00083, Migut.N01824

The pathway described above is: abscisic acid biosynthesis

Identifier: PWY-695
Synonyms: ABA synthesis
Pathway class: Abscisic Acid Biosynthesis
Linked pathways: 2-cis-abscisate -> abscisic acid degradation to phaseic acid -> abscisic acid degradation by glucosylation
Expected taxonomic range: Embryophyta
Evidence in the reference record: experimental
References: PMID 15862093, 12692318

Summary (from the reference record of this pathway):
Abscisic acid was initially thought to induce abscission of leaves. Now, however, abscission is known to be regulated by ethylene. Accumulation of ABA during seed development has been associated with maturation of the seed, development of desiccation tolerance and suppression of vivipary. Rapid increases of ABA has also been linked to water stress-induced closure of stomata. (Buchanan et al, Biochemistry and Molecular Biology of Plants).
